Organism: Cicer arietinum

Inferred computationally, by protein orthology, from the curated rice pathway; names of forms and residue numbers follow that pathway's proteins.

Steps in order:

1. acetolactate synthase
Reaction: 2 PYR -> 2-acetolactate + CO2
Takes place in: cytosol
Catalysed by: acetolactate synthase, acetolactate synthase activity (EC 2.2.1.6)
Where:
  PYR = pyruvate
  2-acetolactate = (2S)-2-hydroxy-2-methyl-3-oxobutanoic acid
  acetolactate synthase = any of Homologues of ACT domain containing protein (LOC_OS11G14950.1), Homologues of thiamine pyrophosphate enzyme (LOC_OS02G30630.1), Ca_01481, Homologues of Indole-3-pyruvic acid decarboxylase (LOC_OS07G49250.1), Ca_15684, Homologues of tartronate-semialdehyde synthase
  Homologues of ACT domain containing protein (LOC_OS11G14950.1) = any of Ca_18064, Ca_08683, Ca_08682
  Homologues of thiamine pyrophosphate enzyme (LOC_OS02G30630.1) = any of Ca_01434, Ca_00284
  Homologues of Indole-3-pyruvic acid decarboxylase (LOC_OS07G49250.1) = any of Ca_00147, Ca_09395, Ca_00374, Ca_00148
  Homologues of tartronate-semialdehyde synthase = any of Ca_00147, Ca_09395, Ca_00374, Ca_00148
Next: step 2

2. ketol-acid reductoisomerase
Reaction: 2-acetolactate + NADPH + H+ -> 2,3-dihydroxy-isovalerate + NADP+
Takes place in: cytosol
Catalysed by: Homologues of ketol-acid reductoisomerase (LOC_OS05G49800.1), ketol-acid reductoisomerase activity (EC 1.1.1.86)
Where:
  2,3-dihydroxy-isovalerate = (R)-2,3-dihydroxy-3-methylbutanoic acid
  Homologues of ketol-acid reductoisomerase (LOC_OS05G49800.1) = any of Ca_02483, Ca_19866
Next: step 3

3. dihydroxy-acid dehydratase
Reaction: 2,3-dihydroxy-isovalerate -> H2O + KIV
Takes place in: cytosol
Catalysed by: Ca_00610, dihydroxy-acid dehydratase activity (EC 4.2.1.9)
Where:
  KIV = 3-methyl-2-oxobutanoate
Next: step 4
Leads on, in another pathway, to: 2-isopropylmalate synthase; Branched-chain amino acid aminotransferase

4. branched-chain amino acid aminotransferase - reverse
Reaction: L-Glu + KIV -> L-Val + 2OG
Takes place in: cytosol
Where:
  L-Glu = L-glutamate(1-)
  L-Val = L-valine zwitterion
  2OG = 2-oxoglutarate(2-)

Participating genes (14): Ca_00147, Ca_00148, Ca_00284, Ca_00374, Ca_00610, Ca_01434, Ca_01481, Ca_02483, Ca_08682, Ca_08683, Ca_09395, Ca_15684, Ca_18064, Ca_19866

Pathway: Valine biosynthesis
Plant Reactome R-CAR-1119600; GO: L-valine biosynthetic process (GO:0009099)

Part of: Amino acid biosynthesis